A KEGG organism pathway
Organism: Streptomyces peucetius subsp. caesius (Prokaryotes > Bacteria > Actinomycetota > Streptomyces)
Derived from the reference map by orthology, which does not show that the pathway is active here.

## Genes
- CGZ69_12630: beta-N-acetylhexosaminidase [K12373; EC 3.2.1.52]
- CGZ69_13265: beta-N-acetylhexosaminidase [K12373; EC 3.2.1.52]
- CGZ69_21835: beta-N-acetylglucosaminidase [K12373; EC 3.2.1.52]

Name of this pathway: Other glycan degradation - Streptomyces peucetius subsp. caesius
KEGG pathway speu00511
Class: Metabolism > Glycan biosynthesis and metabolism
